L-histidine biosynthesis in Hymenobacter polaris

Class: Amino-acid biosynthesis. Proteins placed by automatic annotation (unreviewed entries).

Sub-pathway: L-histidine from 5-phospho-alpha-D-ribose 1-diphosphate
Step 1 of 9: ATP phosphoribosyltransferase (EC 2.4.2.17). Genes: hisG (HHL22_03530, A0A7Y0ABG0)
  1-(5-phospho-beta-D-ribosyl)-ATP + diphosphate = 5-phospho-alpha-D-ribose 1-diphosphate + ATP [RHEA:18473]
Step 3 of 9: phosphoribosyl-AMP cyclohydrolase (EC 3.5.4.19); phosphoribosyl-ATP diphosphatase (EC 3.6.1.31). Genes: hisI (HHL22_03565, A0A7Y0ABU1)
  1-(5-phospho-beta-D-ribosyl)-5'-AMP + H2O = 1-(5-phospho-beta-D-ribosyl)-5-[(5-phospho-beta-D-ribosylamino)methylideneamino]imidazole-4-carboxamide [RHEA:20049]
  1-(5-phospho-beta-D-ribosyl)-ATP + H2O = 1-(5-phospho-beta-D-ribosyl)-5'-AMP + diphosphate + H(+) [RHEA:22828]
Step 4 of 9: 1-(5-phosphoribosyl)-5-[(5-phosphoribosylamino)methylideneamino]imidazole-4-carboxamide isomerase (EC 5.3.1.16). Genes: hisA (HHL22_03555, A0A7Y0FL98)
  1-(5-phospho-beta-D-ribosyl)-5-[(5-phospho-beta-D-ribosylamino)methylideneamino]imidazole-4-carboxamide = 5-[(5-phospho-1-deoxy-D-ribulos-1-ylimino)methylamino]-1-(5-phospho-beta-D-ribosyl)imidazole-4-carboxamide [RHEA:15469]
Step 5 of 9: imidazole glycerol-phosphate synthase (EC 4.3.2.10). Genes: hisF (HHL22_03560, A0A7Y0FLD6)
  5-[(5-phospho-1-deoxy-D-ribulos-1-ylimino)methylamino]-1-(5-phospho-beta-D-ribosyl)imidazole-4-carboxamide + L-glutamine = D-erythro-1-(imidazol-4-yl)glycerol 3-phosphate + 5-amino-1-(5-phospho-beta-D-ribosyl)imidazole-4-carboxamide + L-glutamate + H(+) [RHEA:24793]
Step 5 of 9: imidazole glycerol-phosphate synthase (EC 4.3.2.10); glutaminase (EC 3.5.1.2). Genes: hisH (HHL22_03550, A0A7Y0FLD5)
  5-[(5-phospho-1-deoxy-D-ribulos-1-ylimino)methylamino]-1-(5-phospho-beta-D-ribosyl)imidazole-4-carboxamide + L-glutamine = D-erythro-1-(imidazol-4-yl)glycerol 3-phosphate + 5-amino-1-(5-phospho-beta-D-ribosyl)imidazole-4-carboxamide + L-glutamate + H(+) [RHEA:24793]
  L-glutamine + H2O = L-glutamate + NH4(+) [RHEA:15889]
Step 6 of 9: imidazoleglycerol-phosphate dehydratase (EC 4.2.1.19); histidinol-phosphatase (EC 3.1.3.15). Genes: hisB (HHL22_03545, A0A7Y0FL03)
  D-erythro-1-(imidazol-4-yl)glycerol 3-phosphate = 3-(imidazol-4-yl)-2-oxopropyl phosphate + H2O [RHEA:11040]
  L-histidinol phosphate + H2O = L-histidinol + phosphate [RHEA:14465]
Step 7 of 9: histidinol-phosphate transaminase (EC 2.6.1.9). Genes: hisC (HHL22_03540, A0A7Y0FKZ1)
  L-histidinol phosphate + 2-oxoglutarate = 3-(imidazol-4-yl)-2-oxopropyl phosphate + L-glutamate [RHEA:23744]
Step 9 of 9: histidinol dehydrogenase (EC 1.1.1.23). Genes: hisD (HHL22_03535, A0A7Y0ABE3)
  L-histidinol + 2 NAD(+) + H2O = L-histidine + 2 NADH + 3 H(+) [RHEA:20641]
